Oxidative phosphorylation in Devosia insulae DS-56

Class: Energy metabolism. Proteins placed by automatic annotation (unreviewed entries).

Member: cytochrome-c oxidase (EC 7.1.1.9). Genes: VW23_022515 (A0A1E5XNR5)
  4 Fe(II)-[cytochrome c] + O2 + 8 H(+)(in) = 4 Fe(III)-[cytochrome c] + 2 H2O + 4 H(+)(out) [RHEA:11436]
